Organism: Schrenkiella parvula
Source: MapMan bin assignment (PLAZA 5.0)

Genes assigned to this bin (1):
- Sp7g34130

MapMan bin: Lipid metabolism > sphingolipid biosynthesis > serine C-palmitoyltransferase complex > catalytic subunit LCB1
Identifier: 5.4.1.1
Parent bin: Lipid metabolism > sphingolipid biosynthesis > serine C-palmitoyltransferase complex
